Pathway: Mismatch repair - Serratia grimesii
KEGG pathway sgri03430
Organism: Serratia grimesii (Prokaryotes > Bacteria > Enterobacteria > Serratia)
Genes are placed on KEGG's reference pathway by orthology. The organism may not use every step.
Class: Genetic Information Processing > Replication and repair

DNA mismatch repair (MMR) is a highly conserved biological pathway that plays a key role in maintaining genomic stability. MMR corrects DNA mismatches generated during DNA replication, thereby preventing mutations from becoming permanent in dividing cells. MMR also suppresses homologous recombination and was recently shown to play a role in DNA damage signaling. Defects in MMR are associated with genome-wide instability, predisposition to certain types of cancer including HNPCC, resistance to certain chemotherapeutic agents, and abnormalities in meiosis and sterility in mammalian systems. The Escherichia coli MMR pathway has been extensively studied and is well characterized. In E. coli, the mismatch-activated MutS-MutL-ATP complex licenses MutH to incise the nearest unmethylated GATC sequence. UvrD and an exonuclease generate a gap. This gap is filled by pol III and DNA ligase. The GATC sites are then methylated by Dam. Several human MMR proteins have been identified based on their homology to E. coli MMR proteins. These include human homologs of MutS and MutL. Although E. coli MutS and MutL proteins are homodimers, human MutS and MutL homologs are heterodimers. The role of hemimethylated dGATC sites as a signal for strand discrimination is not conserved from E. coli to human. Human MMR is presumed to be nick-directed in vivo, and is thought to discriminate daughter and template strands using a strand-specific nick.

Genes:
  dnaN (SGBXF1_00049): DNA polymerase III subunit beta [K02338; EC 2.7.7.7]
  uvrD (SGBXF1_00201): DNA helicase II [K03657; EC 5.6.2.4]
  mutL (SGBXF1_00371): DNA mismatch repair protein MutL [K03572]
  holC (SGBXF1_00508): DNA polymerase III subunit chi [K02339; EC 2.7.7.7]
  holD (SGBXF1_00590): DNA polymerase III subunit psi [K02344; EC 2.7.7.7]
  mutS (SGBXF1_00762): DNA mismatch repair protein MutS [K03555]
  dnaQ (SGBXF1_00836): DNA polymerase III subunit epsilon [K02342; EC 2.7.7.7]
  xseB (SGBXF1_00999): Exodeoxyribonuclease 7 small subunit [K03602; EC 3.1.11.6]
  dnaX (SGBXF1_01054): DNA polymerase III subunit tau [K02343; EC 2.7.7.7]
  holA (SGBXF1_01132): DNA polymerase III subunit delta [K02340; EC 2.7.7.7]
  holE_1 (SGBXF1_01794): DNA polymerase III subunit theta [K02345; EC 2.7.7.7]
  holB (SGBXF1_01926): DNA polymerase III subunit delta' [K02341; EC 2.7.7.7]
  exoX (SGBXF1_01957): Exodeoxyribonuclease 10 [K10857; EC 3.1.11.-]
  holE_2 (SGBXF1_01963): DNA polymerase III subunit theta [K02345; EC 2.7.7.7]
  holE_3 (SGBXF1_03251): DNA polymerase III subunit theta [K02345; EC 2.7.7.7]
  sbcB (SGBXF1_03252): Exodeoxyribonuclease I [K01141; EC 3.1.11.1]
  ligA (SGBXF1_03518): DNA ligase [K01972; EC 6.5.1.2]
  xseA (SGBXF1_03665): Exodeoxyribonuclease 7 large subunit [K03601; EC 3.1.11.6]
  dnaE (SGBXF1_03885): DNA polymerase III subunit alpha [K02337; EC 2.7.7.7]
  mutH (SGBXF1_03939): DNA mismatch repair protein MutH [K03573]
  recJ (SGBXF1_03994): Single-stranded-DNA-specific exonuclease RecJ [K07462; EC 3.1.-.-]
  ssb (SGBXF1_04386): Single-stranded DNA-binding protein [K03111]
  dam (SGBXF1_04542): DNA adenine methylase [K06223; EC 2.1.1.72]
  ligB (SGBXF1_04760): DNA ligase B [K01972; EC 6.5.1.2]
